A KEGG organism pathway
Organism: Serratia ficaria (Prokaryotes > Bacteria > Enterobacteria > Serratia)
The steps and any description are KEGG's general ones. This genome's genes are matched to them by orthology.

Interactions and regulation (reference wiring, genes placed by orthology)
- Key: -> activation, -| inhibition, => induced expression, =| repressed expression, --- binding, -+- dissociation, ..> indirect effect, -/- lost interaction, ... state change.
- ptsI_1 -> ptsH (phosphorylation)
- ptsH -> the complex of crr + ptsG_3; ptsG_1; the complex of ptsG_2/ptsG_5 + crr; sacX/SAMEA4384070_3771 [scrA]; bglF_1/bglF_3; the complex of bglF_2 + crr; the complex of treB + crr; crr; the complex of chbC group (chbC, gmuC_1, gmuC_2, gmuC_3, lacE) + chbB group (chbB, licB_1, gmuB, licB_2, licB_3) + chbA_4 group (chbA_4, chbA_1, chbA_2, chbA_3); mtlA; the complex of manZ + manY + manX; the complex of srlE + SAMEA4384070_3689 [srlB] + srlA; the complex of ulaA_1/ulaA_2 + ulaC_1/ulaC_2 + SAMEA4384070_2326 [ulaB]/SAMEA4384070_3439 [ulaB] (phosphorylation)
- The complex of crr + ptsG_3 is linked to D-Glucose 6-phosphate (relation type not given)
- The complex of manZ + manY + manX is linked to D-Mannose 6-phosphate (relation type not given)
- ptsG_1 is linked to N-Acetyl-D-glucosamine 6-phosphate (relation type not given)
- The complex of ptsG_2/ptsG_5 + crr is linked to Maltose 6'-phosphate/D-Glucose 6-phosphate (relation type not given)
- bglF_1/bglF_3 is linked to Arbutin 6-phosphate/Salicin 6-phosphate (relation type not given)
- sacX/SAMEA4384070_3771 [scrA] is linked to Sucrose 6-phosphate (relation type not given)
- The complex of bglF_2 + crr is linked to Arbutin 6-phosphate/Salicin 6-phosphate/6-Phospho-beta-D-glucosyl-(1,4)-D-glucose (relation type not given)
- crr is linked to N-Acetylmuramic acid 6-phosphate (relation type not given)
- The complex of treB + crr is linked to alpha,alpha'-Trehalose 6-phosphate (relation type not given)
- The complex of srlE + SAMEA4384070_3689 [srlB] + srlA is linked to Sorbitol 6-phosphate (relation type not given)
- mtlA is linked to D-Mannitol 1-phosphate (relation type not given)
- The complex of ulaA_1/ulaA_2 + ulaC_1/ulaC_2 + SAMEA4384070_2326 [ulaB]/SAMEA4384070_3439 [ulaB] is linked to L-Ascorbate 6-phosphate (relation type not given)
- The complex of chbC group + chbB group + chbA_4 group is linked to N,N'-Diacetylchitobiose 6'-phosphate/6-Phospho-beta-D-glucosyl-(1,4)-D-glucose (relation type not given)
- ptsI_1 -> fruB/ptsH (phosphorylation)
- fruB/ptsH -> fruA (phosphorylation)
- D-Glucose is linked to the complex of crr + ptsG_3 (relation type not given)
- D-Mannose is linked to the complex of manZ + manY + manX (relation type not given)
- lacC is linked to beta-D-Fructose 1,6-bisphosphate (relation type not given)
- N-Acetyl-D-glucosamine is linked to ptsG_1 (relation type not given)
- Maltose/D-Glucose is linked to the complex of ptsG_2/ptsG_5 + crr (relation type not given)
- ptsI_2 -> ptsO (phosphorylation)
- ptsO -> ptsN (phosphorylation)
- Sucrose is linked to sacX/SAMEA4384070_3771 [scrA] (relation type not given)
- Arbutin/Salicin is linked to bglF_1/bglF_3 (relation type not given)
- Arbutin/Salicin/Cellobiose is linked to the complex of bglF_2 + crr (relation type not given)
- Nitrogen is linked to ptsN (relation type not given)
- alpha,alpha-Trehalose is linked to the complex of treB + crr (relation type not given)
- N-Acetylmuramate is linked to crr (relation type not given)
- D-Sorbitol is linked to the complex of srlE + SAMEA4384070_3689 [srlB] + srlA (relation type not given)
- Mannitol is linked to mtlA (relation type not given)
- Ascorbate is linked to the complex of ulaA_1/ulaA_2 + ulaC_1/ulaC_2 + SAMEA4384070_2326 [ulaB]/SAMEA4384070_3439 [ulaB] (relation type not given)
- Cellobiose/Chitobiose is linked to the complex of chbC group + chbB group + chbA_4 group (relation type not given)

Genes
- ptsI_1 (SAMEA4384070_3577): Phosphoenolpyruvate-protein phosphotransferase [K08483; EC 2.7.3.9]
- ptsH (SAMEA4384070_3576): Phosphocarrier protein HPr [K02784]
- crr (SAMEA4384070_3578): Glucose-specific phosphotransferase enzyme IIA component [K02777; EC 2.7.1.-]
- ptsG_3 (SAMEA4384070_1948): EIICB-Glc [K02779; EC 2.7.1.199]
- ptsG_1 (SAMEA4384070_1283): EIICBA-Glc [K02804; EC 2.7.1.193]
- ptsG_2 (SAMEA4384070_1715): EIICBA-Glc [K02791; EC 2.7.1.199, 2.7.1.208]
- ptsG_5 (SAMEA4384070_2332): EIICBA-Glc [K02791; EC 2.7.1.199, 2.7.1.208]
- SAMEA4384070_3771: PTS system EIIBC component SA0186 [K02810; EC 2.7.1.211]
- sacX (SAMEA4384070_4204): PTS system sac EIIBC component [K02810; EC 2.7.1.211]
- bglF_1 (SAMEA4384070_0091): EIIBCA-Bgl [K02757; EC 2.7.1.-]
- bglF_3 (SAMEA4384070_2396): EIIBCA-Bgl [K02757; EC 2.7.1.-]
- bglF_2 (SAMEA4384070_0598): EIIBCA-Bgl [K02753; EC 2.7.1.-]
- ptsG_4 (SAMEA4384070_2080): EIICBA-Glc [K02750; EC 2.7.1.208, 2.7.1.-]
- treB (SAMEA4384070_0556): EIIBC-Tre [K02819; EC 2.7.1.201]
- mtlA (SAMEA4384070_0039): EIICBA-Mtl [K02800; EC 2.7.1.197]
- chbA_4 (SAMEA4384070_4550): N,N'-diacetylchitobiose-specific phosphotransferase enzyme IIA component [K02759; EC 2.7.1.196, 2.7.1.205]
- chbA_1 (SAMEA4384070_1886): N,N'-diacetylchitobiose-specific phosphotransferase enzyme IIA component [K02759; EC 2.7.1.196, 2.7.1.205]
- chbA_2 (SAMEA4384070_3215): N,N'-diacetylchitobiose-specific phosphotransferase enzyme IIA component [K02759; EC 2.7.1.196, 2.7.1.205]
- chbA_3 (SAMEA4384070_4220): N,N'-diacetylchitobiose-specific phosphotransferase enzyme IIA component [K02759; EC 2.7.1.196, 2.7.1.205]
- chbB (SAMEA4384070_0868): N,N'-diacetylchitobiose-specific phosphotransferase enzyme IIB component [K02760; EC 2.7.1.196, 2.7.1.205]
- licB_1 (SAMEA4384070_1885): Lichenan-specific phosphotransferase enzyme IIB component [K02760; EC 2.7.1.196, 2.7.1.205]
- gmuB (SAMEA4384070_3212): Oligo-beta-mannoside-specific phosphotransferase enzyme IIB component [K02760; EC 2.7.1.196, 2.7.1.205]
- licB_2 (SAMEA4384070_3218): Lichenan-specific phosphotransferase enzyme IIB component [K02760; EC 2.7.1.196, 2.7.1.205]
- licB_3 (SAMEA4384070_4222): Lichenan-specific phosphotransferase enzyme IIB component [K02760; EC 2.7.1.196, 2.7.1.205]
- chbC (SAMEA4384070_0869): PTS system N,N'-diacetylchitobiose-specific EIIC component [K02761]
- gmuC_1 (SAMEA4384070_1888): PTS system oligo-beta-mannoside-specific EIIC component [K02761]
- gmuC_2 (SAMEA4384070_3210): PTS system oligo-beta-mannoside-specific EIIC component [K02761]
- gmuC_3 (SAMEA4384070_3217): PTS system oligo-beta-mannoside-specific EIIC component [K02761]
- lacE (SAMEA4384070_4221): EIICB-Lac [K02761]
- manX (SAMEA4384070_2858): EIIAB-Man [K02794; EC 2.7.1.191]
- manY (SAMEA4384070_2859): PTS system mannose-specific EIIC component [K02795]
- manZ (SAMEA4384070_2860): PTS system mannose-specific EIID component [K02796]
- SAMEA4384070_3689: PTS system glucitol/sorbitol-specific transporter subunit IIA [K02781; EC 2.7.1.198]
- srlE (SAMEA4384070_3688): Glucitol/sorbitol-specific phosphotransferase enzyme IIB component [K02782; EC 2.7.1.198]
- srlA (SAMEA4384070_3687): PTS system glucitol/sorbitol-specific EIIC component [K02783]
- ulaC_1 (SAMEA4384070_2322): Ascorbate-specific phosphotransferase enzyme IIA component [K02821; EC 2.7.1.194]
- ulaC_2 (SAMEA4384070_3440): Ascorbate-specific phosphotransferase enzyme IIA component [K02821; EC 2.7.1.194]
- SAMEA4384070_2326: PTS system ascorbate-specific transporter subunits IICB [K02822; EC 2.7.1.194]
- SAMEA4384070_3439: PTS system ascorbate-specific transporter subunits IICB [K02822; EC 2.7.1.194]
- ulaA_1 (SAMEA4384070_2325): Ascorbate-specific PTS system EIIC component [K03475]
- ulaA_2 (SAMEA4384070_3438): Ascorbate-specific PTS system EIIC component [K03475]
- fruB (SAMEA4384070_3343): Pseudo-HPr [K11183; EC 2.7.1.202]
- fruA (SAMEA4384070_3341): EIIBC-Fru [K02770; EC 2.7.1.202]
- lacC (SAMEA4384070_3342): Tagatose-6-phosphate kinase [K00882; EC 2.7.1.56]
- ptsI_2 (SAMEA4384070_3944): Phosphoenolpyruvate-protein phosphotransferase [K08484; EC 2.7.3.9]
- ptsO (SAMEA4384070_4339): Phosphocarrier protein NPr [K08485]
- ptsN (SAMEA4384070_4337): Nitrogen regulatory protein [K02806; EC 2.7.1.-]

The pathway described above: Phosphotransferase system (PTS) - Serratia ficaria
KEGG pathway sfj02060
Class: Environmental Information Processing > Membrane transport
